Cell wall organisation > cell wall proteins > hydroxyproline-rich glycoprotein activities > arabinogalactan-protein activities > classical arabinogalactan protein
Oryza sativa ssp. japonica, MapMan bin assignment (PLAZA 5.0)

Identifier: 21.4.1.1.1
Parent bin: Cell wall organisation > cell wall proteins > hydroxyproline-rich glycoprotein activities > arabinogalactan-protein activities

Genes assigned to this bin (3):
- LOC4326536 (classical arabinogalactan protein 26)
- LOC4331888 (arabinogalactan protein 1-like)
- LOC4334811 (predicted GPI-anchored protein 58)
